Organism: Homo sapiens

Components:
ALKBH1 (Nucleic acid dioxygenase ALKBH1, UniProt Q13686)
RAB20 (Ras-related protein Rab-20, UniProt Q9NX57)

hu.MAP: huMAP3_01442.1
Evidence: machine learning method evidence used in automatic assertion (ECO:0008004)

Complex: Predicted complex ALKBH1-RAB20
Complex Portal accession: CPX-17033